Organism: Mediterraneibacter faecis. Proteins placed by automatic annotation (unreviewed entries).

Sub-pathway: D-ribose 5-phosphate from beta-D-ribopyranose
Step 2 of 2: ribokinase (EC 2.7.1.15). Genes: rbsK (GMD21_09680, A0A844KEH7)
  D-ribose + ATP = D-ribose 5-phosphate + ADP + H(+) [RHEA:13697]

Pathway: D-ribose degradation (carbohydrate metabolism) in Mediterraneibacter faecis.
